Protein modification > glycosylation > N-linked glycosylation > DPMS dolichol-phosphate-mannose synthase complex > catalytic component DPMS1
Physcomitrium patens, MapMan bin assignment (PLAZA 5.0)

Identifier: 18.1.1.2.1
Parent bin: Protein modification > glycosylation > N-linked glycosylation > DPMS dolichol-phosphate-mannose synthase complex

Genes assigned to this bin (1):
- LOC112290205 (dolichol-phosphate mannosyltransferase subunit 1)
